# Coenzyme metabolism > chlorophyll metabolism

Organism: Physcomitrium patens
Source: MapMan bin assignment (PLAZA 5.0)

Coenzyme metabolism > chlorophyll metabolism > chlorophyll biosynthesis (27):
- LOC112284067 (tetrapyrrole-binding protein, chloroplastic)
- LOC112292484 (magnesium-chelatase subunit ChlD, chloroplastic)
- LOC112275265 (geranylgeranyl diphosphate reductase, chloroplastic)
- LOC112276373 (magnesium-chelatase subunit ChlI)
- LOC112296001 (geranylgeranyl diphosphate reductase, chloroplastic)
- LOC112286792 (protein CHAPERONE-LIKE PROTEIN OF POR1, chloroplastic)
- Pp3c10_13960
- LOC112284586 (divinyl chlorophyllide a 8-vinyl-reductase, chloroplastic)
- LOC112289849 (magnesium protoporphyrin IX methyltransferase, chloroplastic)
- Pp3c13_24050
- Pp3c13_13830
- LOC112289846 (protochlorophyllide reductase)
- Pp3c4_20840
- Pp3c10_13970
- LOC112274910 (chlorophyllide a oxygenase, chloroplastic)
- LOC112284193 (magnesium-protoporphyrin IX monomethyl ester [oxidative] cyclase, chloroplastic)
- LOC112273673 (protein CHAPERONE-LIKE PROTEIN OF POR1, chloroplastic)
- LOC112288601 (magnesium-protoporphyrin IX monomethyl ester [oxidative] cyclase, chloroplastic)
- LOC112296166 (chlorophyllide a oxygenase, chloroplastic)
- Pp3c4_20850
- LOC112280661 (protein YCF54, chloroplastic)
- LOC112281606 (protochlorophyllide reductase)
- LOC112288547 (protein CHAPERONE-LIKE PROTEIN OF POR1, chloroplastic)
- LOC112295439 (geranylgeranyl diphosphate reductase, chloroplastic)
- Pp3c25_4400
- LOC112292001 (protein CHAPERONE-LIKE PROTEIN OF POR1, chloroplastic)
- LOC112287731 (magnesium-chelatase subunit ChlI)

Coenzyme metabolism > chlorophyll metabolism > chlorophyll catabolism (14):
LOC112273217 LOC112273408 LOC112274506 LOC112277537 LOC112278871 LOC112279655 LOC112279759 LOC112284490 LOC112286065 LOC112286188 LOC112286497 LOC112286881 LOC112292462 LOC112294044

Coenzyme metabolism > chlorophyll metabolism > chlorophyll homeostasis (2):
- LOC112287682 (uncharacterized LOC112287682)
- LOC112291564 (uncharacterized LOC112291564)

Identifier: 7.13
Parent bin: Coenzyme metabolism
Child terms with annotated genes: Coenzyme metabolism > chlorophyll metabolism > chlorophyll biosynthesis (27); Coenzyme metabolism > chlorophyll metabolism > chlorophyll catabolism (14); Coenzyme metabolism > chlorophyll metabolism > chlorophyll homeostasis (2)
